# N-Glycan biosynthesis - Balaenoptera acutorostrata scammoni (minke whale)
KEGG pathway bacu00510
Organism: Balaenoptera acutorostrata scammoni (minke whale) (Eukaryotes > Animals > Mammals > Artiodactyla)
Genes are placed on KEGG's reference pathway by orthology. The organism may not use every step.
Class: Metabolism > Glycan biosynthesis and metabolism

N-glycans or asparagine-linked glycans are major constituents of glycoproteins in eukaryotes. N-glycans are covalently attached to asparagine with the consensus sequence of Asn-X-Ser/Thr by an N-glycosidic bond, GlcNAc b1- Asn. Biosynthesis of N-glycans begins on the cytoplasmic face of the ER membrane with the transferase reaction of UDP-GlcNAc and the lipid-like precursor P-Dol (dolichol phosphate) to generate GlcNAc a1- PP-Dol. After sequential addition of monosaccharides by ALG glycosyltransferases, the N-glycan precursor is attached by the OST (oligosaccharyltransferase) complex to the polypeptide chain that is being synthesized and translocated through the ER membrane. The protein-bound N-glycan precursor is subsequently trimmed, extended, and modified in the ER and Golgi by a complex series of reactions catalyzed by membrane-bound glycosidases and glycosyltransferases. N-glycans thus synthesized are classified into three types: high-mannose type, complex type, and hybrid type. Defects in N-glycan biosynthesis lead to a variety of human diseases known as congenital disorders of glycosylation.

[N-glycan biosynthesis, complex type (module M00075, complete in this genome)]
1. (GlcNAc)3 (Man)5 (Asn)1 => (GlcNAc)3 (Man)3 (Asn)1. G00013 + 2 H2O <=> G00014 + 2 alpha-D-Mannose (R05984, EC 3.2.1.114). Catalysed by alpha-mannosidase II: MAN2A1 (103020657), MAN2A2 (103021128).
2. (GlcNAc)3 (Man)3 (Asn)1 => (GlcNAc)4 (Man)3 (Asn)1. UDP-N-acetyl-D-glucosamine + G00014 <=> UDP + G00015 (R05985, EC 2.4.1.143). Catalysed by alpha-1,6-mannosyl-glycoprotein beta-1,2-N-acetylglucosaminyltransferase: MGAT2 (103017062).
3. (GlcNAc)4 (Man)3 (Asn)1 => (GlcNAc)5 (Man)3 (Asn)1. UDP-N-acetyl-D-glucosamine + G00015 <=> UDP + G00019 (R05986, EC 2.4.1.144). Catalysed by beta-1,4-mannosyl-glycoprotein beta-1,4-N-acetylglucosaminyltransferase: MGAT3 (103016283).
4. From the product of step 2: (GlcNAc)4 (Man)3 (Asn)1 => (GlcNAc)5 (Man)3 (Asn)1. UDP-N-acetyl-D-glucosamine + G00015 <=> UDP + G00020 (R05987, EC 2.4.1.145). Catalysed by alpha-1,3-mannosylglycoprotein beta-1,4-N-acetylglucosaminyltransferase A/B: MGAT4A (103010086), MGAT4B (103011292), MGAT4D (103018629).
5. (GlcNAc)5 (Man)3 (Asn)1 => (GlcNAc)6 (Man)3 (Asn)1. UDP-N-acetyl-D-glucosamine + G00020 <=> UDP + G00021 (R05991, EC 2.4.1.155). Catalysed by alpha-1,3(6)-mannosylglycoprotein beta-1,6-N-acetyl-glucosaminyltransferase: MGAT5 (102997655); mannosyl alpha-1,6-glycoprotein beta-1,6-N-acetyl-glucosaminyltransferase, isozyme B: MGAT5B (103007096).
6. (GlcNAc)6 (Man)3 (Asn)1 => (GlcNAc)7 (Man)3 (Asn)1. UDP-N-acetyl-D-glucosamine + G00021 <=> UDP + G00022 (R05992, EC 2.4.1.201). Catalysed by alpha-1,3-mannosylglycoprotein beta-1,4-N-acetylglucosaminyltransferase C: MGAT4C (103004161).
7. From the product of step 2: (GlcNAc)4 (Man)3 (Asn)1 => Core fucose. GDP-L-fucose + G00015 <=> GDP + Core fucose (R05988, EC 2.4.1.68). Catalysed by glycoprotein 6-alpha-L-fucosyltransferase: FUT8 (103000193).
8. Core fucose => (Gal)2 (GlcNAc)4 (LFuc)1 (Man)3 (Asn)1. 2 UDP-D-galactose + Core fucose <=> 2 UDP + G00017 (R05989, EC 2.4.1.38). Catalysed by beta-1,4-galactosyltransferase 1: B4GALT1 (102999260); beta-1,4-galactosyltransferase 2: B4GALT2 (103001417); beta-1,4-galactosyltransferase 3: B4GALT3 (103014433).
9. (Gal)2 (GlcNAc)4 (LFuc)1 (Man)3 (Asn)1 => DS 3. 2 CMP-N-acetylneuraminate + G00017 <=> 2 CMP + DS 3 (R05990, EC 2.4.3.1). Catalysed by beta-galactoside alpha-2,6-sialyltransferase (sialyltransferase 1): ST6GAL1 (103012200).

[N-glycan precursor trimming (module M00073, complete in this genome)]
1. (Glc)3 (GlcNAc)2 (Man)9 (Asn)1 => (Glc)2 (GlcNAc)2 (Man)9 (Asn)1. H2O + G00009 <=> beta-D-Glucose + G00171 (R05979, EC 3.2.1.106). Catalysed by mannosyl-oligosaccharide glucosidase: MOGS (102999832).
2. (Glc)2 (GlcNAc)2 (Man)9 (Asn)1 => (Glc)1 (GlcNAc)2 (Man)9 (Asn)1. H2O + G00171 <=> D-Glucose + G00010 (R05980, EC 3.2.1.207). Catalysed by mannosyl-oligosaccharide alpha-1,3-glucosidase: GANAB (103001992).
3. (Glc)1 (GlcNAc)2 (Man)9 (Asn)1 => (GlcNAc)2 (Man)9 (Asn)1. H2O + G00010 <=> D-Glucose + G00011 (R05981, EC 3.2.1.207). Catalysed by mannosyl-oligosaccharide alpha-1,3-glucosidase: GANAB.
4. (GlcNAc)2 (Man)9 (Asn)1 => (GlcNAc)2 (Man)8 (Asn)1. H2O + G00011 <=> D-Mannose + G10694 (R06722, EC 3.2.1.209). Catalysed by endoplasmic reticulum Man9GlcNAc2 1,2-alpha-mannosidase: 103003282, MAN1B1 (103008754).
5. (GlcNAc)2 (Man)8 (Asn)1 => (GlcNAc)2 (Man)5 (Asn)1. G10694 + 3 H2O <=> G00012 + 3 D-Mannose (R12479, EC 3.2.1.113). Catalysed by mannosyl-oligosaccharide alpha-1,2-mannosidase: MAN1A1 (103005884), MAN1C1 (103007272), MAN1A2 (103018894).

[N-glycan precursor biosynthesis (module M00055, partly present)]
1. Dolichyl phosphate => N-Acetyl-D-glucosaminyldiphosphodolichol. UDP-N-acetyl-alpha-D-glucosamine + Dolichyl phosphate <=> UMP + N-Acetyl-D-glucosaminyldiphosphodolichol (R05969, EC 2.7.8.15). Catalysed by UDP-N-acetylglucosamine--dolichyl-phosphate N-acetylglucosaminephosphotransferase: DPAGT1 (103017819).
2. N-Acetyl-D-glucosaminyldiphosphodolichol => N,N'-Chitobiosyldiphosphodolichol. UDP-N-acetyl-D-glucosamine + N-Acetyl-D-glucosaminyldiphosphodolichol <=> UDP + N,N'-Chitobiosyldiphosphodolichol (R05970, EC 2.4.1.141). Catalysed by beta-1,4-N-acetylglucosaminyltransferase: ALG14 (103012926).
3. N,N'-Chitobiosyldiphosphodolichol => (GlcNAc)2 (Man)1 (PP-Dol)1. GDP-D-mannose + N,N'-Chitobiosyldiphosphodolichol <=> GDP + G00003 (R05972, EC 2.4.1.142). Catalysed by beta-1,4-mannosyltransferase: ALG1 (103007281).
4. (GlcNAc)2 (Man)1 (PP-Dol)1 => (GlcNAc)2 (Man)2 (PP-Dol)1. GDP-D-mannose + G00003 <=> GDP + G00004 (R05973, EC 2.4.1.132). Catalysed by alpha-1,3/alpha-1,6-mannosyltransferase: ALG2 (102999901).
5. (GlcNAc)2 (Man)2 (PP-Dol)1 => (GlcNAc)2 (Man)3 (PP-Dol)1. GDP-D-mannose + G00004 <=> GDP + G00005 (R06238, EC 2.4.1.257). Catalysed by alpha-1,3/alpha-1,6-mannosyltransferase: ALG2.
6. (GlcNAc)2 (Man)3 (PP-Dol)1 => (GlcNAc)2 (Man)4 (PP-Dol)1. G00005 + GDP-D-mannose <=> G10526 + GDP (R06127, EC 2.4.1.131). Catalysed by alpha-1,2-mannosyltransferase: ALG11 (103002538).
7. (GlcNAc)2 (Man)4 (PP-Dol)1 => (GlcNAc)2 (Man)5 (PP-Dol)1. G10526 + GDP-D-mannose <=> G00006 + GDP (R06128, EC 2.4.1.131). Catalysed by alpha-1,2-mannosyltransferase: ALG11.
8. (GlcNAc)2 (Man)5 (PP-Dol)1 => (GlcNAc)2 (Man)6 (PP-Dol)1. Dolichyl phosphate D-mannose + G00006 <=> Dolichyl phosphate + G10595 (R06258, EC 2.4.1.258). Catalysed by alpha-1,3-mannosyltransferase: ALG3 (103005524).
9. (GlcNAc)2 (Man)6 (PP-Dol)1 => (GlcNAc)2 (Man)7 (PP-Dol)1. Dolichyl phosphate D-mannose + G10595 <=> Dolichyl phosphate + G10596 (R06259, EC 2.4.1.259). Catalysed by alpha-1,2-mannosyltransferase: ALG9 (103018179).
10. (GlcNAc)2 (Man)7 (PP-Dol)1 => (GlcNAc)2 (Man)8 (PP-Dol)1. Dolichyl phosphate D-mannose + G10596 <=> Dolichyl phosphate + G10597 (R06260, EC 2.4.1.260). Catalysed by alpha-1,6-mannosyltransferase: ALG12 (103004635).
11. (GlcNAc)2 (Man)8 (PP-Dol)1 => (GlcNAc)2 (Man)9 (PP-Dol)1. Dolichyl phosphate D-mannose + G10597 <=> Dolichyl phosphate + G00007 (R06261, EC 2.4.1.261). Catalysed by alpha-1,2-mannosyltransferase: ALG9.
12. From the substrate of step 1: Dolichyl phosphate => Dolichyl beta-D-glucosyl phosphate. UDP-glucose + Dolichyl phosphate <=> UDP + Dolichyl beta-D-glucosyl phosphate (R01005, EC 2.4.1.117). Catalysed by dolichyl-phosphate beta-glucosyltransferase: ALG5 (103016579).
13. Dolichyl beta-D-glucosyl phosphate + (GlcNAc)2 (Man)9 (PP-Dol)1 => (Glc)1 (GlcNAc)2 (Man)9 (PP-Dol)1. Dolichyl D-glucosyl phosphate + G00007 <=> Dolichyl phosphate + G10598 (R06262, EC 2.4.1.267). Catalysed by alpha-1,3-glucosyltransferase: ALG6 (103007399).
14. (Glc)1 (GlcNAc)2 (Man)9 (PP-Dol)1 => (Glc)2 (GlcNAc)2 (Man)9 (PP-Dol)1. Dolichyl D-glucosyl phosphate + G10598 <=> Dolichyl phosphate + G10599 (R06263, EC 2.4.1.265). Catalysed by alpha-1,3-glucosyltransferase: ALG8 (103014128).
15. (Glc)2 (GlcNAc)2 (Man)9 (PP-Dol)1 => (Glc)3 (GlcNAc)2 (Man)9 (PP-Dol)1. Dolichyl D-glucosyl phosphate + G10599 <=> Dolichyl phosphate + G00008 (R06264, EC 2.4.1.256). Catalysed by alpha-1,2-glucosyltransferase: ALG10 (103014173).

[Further reactions]
- (Glc)3 (GlcNAc)2 (Man)9 (PP-Dol)1 + Protein asparagine => Dolichyl diphosphate + (Glc)3 (GlcNAc)2 (Man)9 (Asn)1. Protein asparagine + G00008 <=> Dolichyl diphosphate + G00009 (R05976, EC 2.4.99.18). Catalysed by dolichyl-diphosphooligosaccharide---protein glycosyltransferase subunit 4: OST4 (103017488); dolichyl-diphosphooligosaccharide---protein glycosyltransferase: STT3B (103004943), STT3A (103016256); dolichyl-diphosphooligosaccharide---protein glycosyltransferase subunit 1 (ribophorin I): RPN1 (103010576); dolichyl-diphosphooligosaccharide---protein glycosyltransferase subunit 2 (ribophorin II): RPN2 (103004104); dolichyl-diphosphooligosaccharide---protein glycosyltransferase subunit DAD1/OST2: DAD1 (103000655); dolichyl-diphosphooligosaccharide---protein glycosyltransferase subunit DDOST/WBP1: DDOST (103003748); dolichyl-diphosphooligosaccharide---protein glycosyltransferase subunit MAGT1/TUSC3: TUSC3 (103011511), MAGT1 (103018955); oligosaccharyltransferase complex subunit OSTC: OSTC (102997932); transmembrane protein 258: TMEM258 (103009584), 103010640; dolichyl-diphosphooligosaccharide--protein glycosyltransferase subunit KCP2: KRTCAP2 (103009416).
- Dolichol => Dolichyl phosphate. CTP + Dolichol <=> CDP + Dolichyl phosphate (R01018, EC 2.7.1.108). Catalysed by dolichol kinase: DOLK (103008709).
- GDP-mannose + Dolichyl phosphate => Dolichyl phosphate D-mannose. GDP-mannose + Dolichyl phosphate <=> GDP + Dolichyl phosphate D-mannose (R01009, EC 2.4.1.83). Catalysed by dolichol-phosphate mannosyltransferase: DPM1 (103019045); dolichol phosphate-mannose biosynthesis regulatory protein: DPM2 (103004779); dolichol-phosphate mannosyltransferase subunit 3: DPM3 (103009704).
- (GlcNAc)2 (Man)5 (Asn)1 => (GlcNAc)3 (Man)5 (Asn)1. UDP-N-acetyl-D-glucosamine + G00012 <=> UDP + G00013 (R05983, EC 2.4.1.101). Catalysed by alpha-1,3-mannosyl-glycoprotein beta-1,2-N-acetylglucosaminyltransferase: MGAT1 (103001085).
- Dolichyl diphosphate => Dolichyl phosphate. Dolichyl diphosphate + H2O <=> Dolichyl phosphate + Orthophosphate (R01004, EC 3.6.1.43). Catalysed by dolichyldiphosphatase: DOLPP1 (103006185).
- Polyprenol => Dolichol. Dolichol + NADP+ <=> Polyprenol + NADPH + H+ (R12299, EC 1.3.1.94). Catalysed by 3-oxo-5-alpha-steroid 4-dehydrogenase 3 / polyprenol reductase: SRD5A3 (103012155).
- Polyprenol => ditrans,polycis-Polyprenal. Polyprenol + NAD+ <=> ditrans,polycis-Polyprenal + NADH + H+ (R13402, EC 1.1.1.441). Catalysed by polyprenol dehydrogenase [NAD(P)H]: DHRSX (103007133).
- ditrans,polycis-Polyprenal => Dolichal. Dolichal + NADP+ <=> ditrans,polycis-Polyprenal + NADPH + H+ (R13444, EC 1.3.1.94). Catalysed by 3-oxo-5-alpha-steroid 4-dehydrogenase 3 / polyprenol reductase: SRD5A3.
- Dolichal => Dolichol. Dolichol + NADP+ <=> Dolichal + NADPH + H+ (R13403, EC 1.1.1.441). Catalysed by polyprenol dehydrogenase [NAD(P)H]: DHRSX.

[Interactions and regulation (reference wiring, genes placed by orthology)]
- MAN1B1/103003282 [MAN1B] is linked to MAN1A1/MAN1C1/MAN1A2 (relation type not given).
- MAN1A1/MAN1C1/MAN1A2 is linked to MGAT1 (relation type not given).

[Other genes on the map]
- ST6GAL2 (103009068): ST6 beta-galactoside alpha-2,6-sialyltransferase 2 [K00779; EC 2.4.3.1]

[Modules complete in this genome]
- N-glycosylation by oligosaccharyltransferase (M00072)
- N-glycan precursor trimming (M00073)
- N-glycan biosynthesis, complex type (M00075)
